Lysine biosynthesis in Corynebacterium renale CIP 52 96
Subsystem of EMBL GEMs Corynebacterium renale CIP 52 96, a genome-scale metabolic model of Corynebacterium renale CIP 52 96. It holds 3 reactions and 1 gene.
The model file names no subsystems; reactions are grouped by the subsystem or pathway that their identifiers have in BiGG, VMH, KEGG or MetaCyc, so a group may be only a fragment of its pathway.

- Acetyl-CoA + H2O + 2,3,4,5-Tetrahydrodipicolinate => CoA + N-Acetyl-L-2-amino-6-oxopimelate in the cytosol. L-2,3,4,5-tetrahydrodipicolinate N2-acetyltransferase (EC 2.3.1.89), no gene assigned.
- L-Glutamate + N-Acetyl-L-2-amino-6-oxopimelate <=> 2-Oxoglutarate + N6-Acetyl-LL-2,6-diaminoheptanedioate in the cytosol. E N-acetyl-L,L-diaminopimelate aminotransferase (EC 2.6.1.-), encoded by WP_048381317.1.
- H2O + N6-Acetyl-LL-2,6-diaminoheptanedioate <=> LL-2,6-Diaminoheptanedioate + Acetate in the cytosol. N-acetyl-L,L-diaminopimelate deacetylase (EC 3.5.1.47), no gene assigned.